MapMan bin: DNA damage response > photoreactivation
Species: Medicago truncatula
Database: MapMan bin assignment (PLAZA 5.0)
Identifier: 14.9
Parent bin: DNA damage response
Child terms with annotated genes: DNA damage response > photoreactivation > 6-4-type photolyase (UVR3) (1); DNA damage response > photoreactivation > class II photolyase (PHR1) (1)

DNA damage response > photoreactivation > 6-4-type photolyase (UVR3) (1):
Medtr4g011370

DNA damage response > photoreactivation > class II photolyase (PHR1) (1):
Medtr5g011780
